Organism: Malus domestica
Source: MapMan bin assignment (PLAZA 5.0)

Genes assigned to this bin (2):
- MD06G1164900
- MD14G1170300

MapMan bin: Nutrient uptake > nitrogen assimilation > nitrate uptake system > regulatory factor (NRT3)
Identifier: 25.1.2.6
Parent bin: Nutrient uptake > nitrogen assimilation > nitrate uptake system
